Pathway: Homologous recombination - Rathayibacter festucae
KEGG pathway rfs03440
Organism: Rathayibacter festucae (Prokaryotes > Bacteria > Actinomycetota > Rathayibacter)
Genes are placed on KEGG's reference pathway by orthology. The organism may not use every step.
Class: Genetic Information Processing > Replication and repair

Genes:
C1I64_05255: single-stranded DNA-binding protein [K03111]
C1I64_16425: single-stranded DNA-binding protein [K03111]
C1I64_16285: DNA replication/repair protein RecF [K03629]
C1I64_04070: DNA repair protein RecO [K03584]
C1I64_11485: recombination protein RecR [K06187]
recA (C1I64_09750): recombinase RecA [K03553]
C1I64_08170: DNA polymerase I [K02335; EC 2.7.7.7]
C1I64_08520: Holliday junction branch migration protein RuvA [K03550]
C1I64_08515: Holliday junction branch migration DNA helicase RuvB [K03551; EC 5.6.2.4]
C1I64_08525: crossover junction endodeoxyribonuclease RuvC [K01159; EC 3.1.21.10]
C1I64_03760: ATP-dependent DNA helicase RecG [K03655; EC 5.6.2.4]
C1I64_08830: DNA polymerase III subunit alpha [K02337; EC 2.7.7.7]
C1I64_16295: DNA polymerase III subunit beta [K02338; EC 2.7.7.7]
C1I64_11490: DNA polymerase III subunit gamma and tau [K02343; EC 2.7.7.7]
C1I64_03955: DNA polymerase III subunit delta [K02340; EC 2.7.7.7]
C1I64_11355: DNA polymerase III subunit delta' [K02341; EC 2.7.7.7]
C1I64_02920: DNA polymerase III subunit epsilon [K02342; EC 2.7.7.7]
C1I64_07945: DNA polymerase III subunit epsilon [K02342; EC 2.7.7.7]
C1I64_08345: preprotein translocase subunit SecA [K04066; EC 5.6.2.4]
